Translation factors in Candidatus Hydrogenosomobacter endosymbioticus

Genome GCF_021654655.1 (Alphaproteobacteria); 10 of 21 orthologous groups present.

- TufA, Translation elongation factor EF-Tu, a GTPase (COG0050): HYD_RS03740 (WP_236865047.1, 397 aa)
- Pth, Peptidyl-tRNA hydrolase (COG0193; EC 3.1.1.29): HYD_RS02825 (WP_236864730.1, 188 aa)
  an N-acyl-L-alpha-aminoacyl-tRNA + H2O = an N-acyl-L-amino acid + a tRNA + H(+)
- PrfA, Protein chain release factor RF1 (COG0216): HYD_RS02270 (WP_236864539.1, 357 aa)
- Efp, Translation elongation factor P (EF-P)/translation initiation factor 5A (eIF-5A) (COG0231): HYD_RS01660 (WP_236865700.1, 189 aa)
- Tsf, Translation elongation factor EF-Ts (COG0264): HYD_RS00995 (WP_236865436.1, 305 aa)
- InfC, Translation initiation factor IF-3 (COG0290): HYD_RS01930 (WP_272876436.1, 241 aa)
- InfA, Translation initiation factor IF-1 (COG0361): HYD_RS01895 (WP_236864411.1, 72 aa)
- FusA, Translation elongation factor EF-G, a GTPase (COG0480): HYD_RS01595 (WP_236865670.1, 691 aa)
- InfB, Translation initiation factor IF-2, a GTPase (COG0532): HYD_RS02145 (WP_236864499.1, 867 aa)
- PrfB, Protein chain release factor PrfB (COG1186): HYD_RS01245 (WP_236865526.1, 374 aa)
Not found in this genome: SUI1 (COG0023), SUI2 (COG1093), GCD2 (COG1184), eRF1 (COG1503), GCD7 (COG1601), TIF6 (COG1976), EFB1 (COG2092), SelB (COG3276), PrfC (COG4108), TEF1 (COG5256), GCD11 (COG5257)
